Pathway: Homologous recombination - Mycoavidus sp. B2-EB
KEGG pathway myco03440
Organism: Mycoavidus sp. B2-EB (Prokaryotes > Bacteria > Betaproteobacteria > Mycoavidus)
The steps and any description are KEGG's general ones. This genome's genes are matched to them by orthology.
Class: Genetic Information Processing > Replication and repair

Genes
  MPB2EB_1119: single-stranded-DNA-specific exonuclease [K07462; EC 3.1.-.-]
  ssb (MPB2EB_0164): single-stranded DNA-binding protein [K03111]
  recO (MPB2EB_0510): DNA repair protein RecO [K03584]
  recR (MPB2EB_0794): recombination protein RecR [K06187]
  recA (MPB2EB_1366): protein RecA [K03553]
  polA (MPB2EB_0806): DNA polymerase I [K02335; EC 2.7.7.7]
  ruvA (MPB2EB_1329): Holliday junction ATP-dependent DNA helicase RuvA [K03550]
  ruvB (MPB2EB_1330): Holliday junction ATP-dependent DNA helicase RuvB [K03551; EC 5.6.2.4]
  ruvC (MPB2EB_1328): Crossover junction endodeoxyribonuclease RuvC [K01159; EC 3.1.21.10]
  MPB2EB_0704: transcriptional regulator [K03655; EC 5.6.2.4]
  recG (MPB2EB_1397): ATP-dependent DNA helicase RecG [K03655; EC 5.6.2.4]
  recB (MPB2EB_0647): RecBCD enzyme subunit RecB [K03582; EC 3.1.11.5]
  recC (MPB2EB_0646): RecBCD enzyme subunit RecC [K03583; EC 3.1.11.5]
  recD (MPB2EB_0648): RecBCD enzyme subunit RecD [K03581; EC 3.1.11.5]
  dnaE (MPB2EB_0818): DNA-directed DNA polymerase [K02337; EC 2.7.7.7]
  dnaN (MPB2EB_0002): DNA polymerase III subunit beta [K02338; EC 2.7.7.7]
  dnaX (MPB2EB_0792): DNA polymerase III subunits gamma/tau [K02343; EC 2.7.7.7]
  holA (MPB2EB_1384): DNA polymerase III subunit delta [K02340; EC 2.7.7.7]
  MPB2EB_0923: DNA polymerase III subunit delta' [K02341; EC 2.7.7.7]
  dnaQ (MPB2EB_1458): DNA polymerase III subunit epsilon [K02342; EC 2.7.7.7]
  MPB2EB_1033: DNA polymerase III subunit chi [K02339; EC 2.7.7.7]
  priA (MPB2EB_0025): primosomal protein N' [K04066; EC 5.6.2.4]
  priB (MPB2EB_0525): primosomal replication protein N [K02686]
